Carbohydrate digestion and absorption - Dipodomys merriami (Merriam's kangaroo rat)
KEGG pathway dmer04973
Organism: Dipodomys merriami (Merriam's kangaroo rat) (Eukaryotes > Animals > Mammals > Rodents)
Genes are placed on KEGG's reference pathway by orthology. The organism may not use every step.
Only part of this genome's gene assignments is listed here.
Class: Organismal Systems > Digestive system

Interactions and regulation (reference wiring, genes placed by orthology)
- Key: -> activation, -| inhibition, => induced expression, =| repressed expression, --- binding, -+- dissociation, ..> indirect effect, -/- lost interaction, ... state change.
- D-Fructose -> Pik3r3 group (Pik3r3, Pik3r2, Pik3r1, Pik3ca, Pik3cb, Pik3cd, 138827160 [PIK3CA_B_D])
- Pik3r3 group -> Phosphatidylinositol-3,4,5-trisphosphate
- Phosphatidylinositol-3,4,5-trisphosphate -> Akt3/138811222 [AKT]
- Akt3/138811222 [AKT] -> 138837944 [SLC2A5] (indirect effect)
- the complex of Tas1r2 + Tas1r3 -> Gnat3
- Gnat3 -> Plcb2 group (Plcb2, Plcb1, Plcb4, 138806839 [PLCB], 138824260 [PLCB])
- Plcb2 group -> Diacylglycerol
- Diacylglycerol -> Prkcb
- Prkcb -> Slc2a2 (indirect effect)

Genes
- Hk2 (138804674): hexokinase [K00844; EC 2.7.1.1]
- Hk1 (138826028): hexokinase [K00844; EC 2.7.1.1]
- Hkdc1 (138826029): hexokinase [K00844; EC 2.7.1.1]
- Hk3 (138837593): hexokinase [K00844; EC 2.7.1.1]
- Pik3ca (138806468): phosphatidylinositol-4,5-bisphosphate 3-kinase catalytic subunit alpha/beta/delta [K00922; EC 2.7.1.153]
- Pik3cb (138816015): phosphatidylinositol-4,5-bisphosphate 3-kinase catalytic subunit alpha/beta/delta [K00922; EC 2.7.1.153]
- 138827160: phosphatidylinositol-4,5-bisphosphate 3-kinase catalytic subunit alpha/beta/delta [K00922; EC 2.7.1.153]
- Pik3cd (138838149): phosphatidylinositol-4,5-bisphosphate 3-kinase catalytic subunit alpha/beta/delta [K00922; EC 2.7.1.153]
- G6pc3 (138830912): glucose-6-phosphatase [K01084; EC 3.1.3.9]
- G6pc1 (138830965): glucose-6-phosphatase [K01084; EC 3.1.3.9]
- 138817353: pancreatic alpha-amylase 2a5 [K01176; EC 3.2.1.1]
- Si (138806540): sucrase-isomaltase [K01203; EC 3.2.1.48, 3.2.1.10]
- Lct (138838957): lactase-phlorizin hydrolase [K01229; EC 3.2.1.108, 3.2.1.62]
- 138811232: sodium/potassium-transporting ATPase subunit alpha [K01539; EC 7.2.2.13]
- Atp1a4 (138812240): sodium/potassium-transporting ATPase subunit alpha [K01539; EC 7.2.2.13]
- Atp1a2 (138812241): sodium/potassium-transporting ATPase subunit alpha [K01539; EC 7.2.2.13]
- 138813256: sodium/potassium-transporting ATPase subunit alpha [K01539; EC 7.2.2.13]
- Atp1a1 (138816580): sodium/potassium-transporting ATPase subunit alpha [K01539; EC 7.2.2.13]
- Atp1b2 (138813223): sodium/potassium-transporting ATPase subunit beta [K01540]
- Atp1b3 (138816037): sodium/potassium-transporting ATPase subunit beta [K01540]
- 138818182: sodium/potassium-transporting ATPase subunit beta [K01540]
- 138819688: sodium/potassium-transporting ATPase subunit beta [K01540]
- Atp1b4 (138839376): sodium/potassium-transporting ATPase subunit beta [K01540]
- Pik3r3 (138803392): phosphoinositide-3-kinase regulatory subunit alpha/beta/delta [K02649]
- Pik3r2 (138817677): phosphoinositide-3-kinase regulatory subunit alpha/beta/delta [K02649]
- Pik3r1 (138832963): phosphoinositide-3-kinase regulatory subunit alpha/beta/delta [K02649]
- 138811222: RAC-beta serine/threonine-protein kinase [K04456; EC 2.7.11.1]
- Akt3 (138841229): RAC-gamma serine/threonine-protein kinase isoform X1 [K04456; EC 2.7.11.1]
- Tas1r2 (138838007): taste receptor type 1 member 2 [K04625]
- Tas1r3 (138838048): taste receptor type 1 member 3 [K04626]
- Cacna1d (138824612): voltage-dependent calcium channel L type alpha-1D [K04851]
- 138806839: phosphatidylinositol phospholipase C, beta [K05858; EC 3.1.4.11]
- Plcb2 (138816201): phosphatidylinositol phospholipase C, beta [K05858; EC 3.1.4.11]
- Plcb1 (138816730): phosphatidylinositol phospholipase C, beta [K05858; EC 3.1.4.11]
- Plcb4 (138816731): phosphatidylinositol phospholipase C, beta [K05858; EC 3.1.4.11]
- 138824260: phosphatidylinositol phospholipase C, beta [K05858; EC 3.1.4.11]
- Slc2a2 (138806485): (RefSeq) solute carrier family 2, facilitated glucose transporter member 2 [K07593]
- 138837944: solute carrier family 2, facilitated glucose transporter member 5-like [K08143]
- 138810781: glucose-6-phosphate exchanger SLC37A4 isoform X1 [K08171]
- 138838999: glucose-6-phosphate exchanger SLC37A4 isoform X1 [K08171]
- Mgam2 (138810213): maltase-glucoamylase [K12047; EC 3.2.1.20, 3.2.1.3]
- Slc5a1 (138808350): (RefSeq) sodium/glucose cotransporter 1 isoform X1 [K14158]
- 138838773: sodium/glucose cotransporter 1-like [K14158]
- Prkcb (138815053): classical protein kinase C beta type [K19662; EC 2.7.11.13]
- Gnat3 (138810081): guanine nucleotide-binding protein G(t) subunit alpha 3 [K19729]
